Chorismate biosynthesis in Eimeria praecox

Class: Metabolic intermediate biosynthesis. Proteins placed by automatic annotation (unreviewed entries).

Sub-pathway: chorismate from D-erythrose 4-phosphate and phosphoenolpyruvate
Step 1 of 7: 3-deoxy-7-phosphoheptulonate synthase (EC 2.5.1.54). Genes: EPH_0060750 (U6H0P2)
  D-erythrose 4-phosphate + phosphoenolpyruvate + H2O = 7-phospho-2-dehydro-3-deoxy-D-arabino-heptonate + phosphate [RHEA:14717]
